Polypeptide chain elongation in Parafannyhessea umbonata

Class: Protein biosynthesis. Proteins placed by automatic annotation (unreviewed entries).

Other members. Genes: efp (SAMN04487824_10140, A0A1G6HR12)
